Guanine degradation in Azospirillum humicireducens

Class: Purine metabolism. Proteins placed by automatic annotation (unreviewed entries).

Sub-pathway: xanthine from guanine
Step 1 of 1: guanine deaminase (EC 3.5.4.3). Genes: guaD (A6A40_27185, A0A2R4VW59)
  guanine + H2O + H(+) = xanthine + NH4(+) [RHEA:14665]
